Urea cycle in Torulaspora globosa

Class: Nitrogen metabolism. Proteins placed by automatic annotation (unreviewed entries).

Sub-pathway: L-ornithine and urea from L-arginine
Step 1 of 1: arginase (EC 3.5.3.1). Genes: HG536_0A07010 (A0A7G3ZBK0), HG537_0F02700 (A0A7H9HW42)
  L-arginine + H2O = urea + L-ornithine [RHEA:20569]
